7,8-dihydroneopterin triphosphate biosynthesis in Paraphoma chrysanthemicola

Class: Cofactor biosynthesis. Proteins placed by automatic annotation (unreviewed entries).

Other members. Genes: FB567DRAFT_122150 (A0A8K0VUY3)
